A/V-type ATP synthase in Cenarchaeum symbiosum A

Genome GCA_000200715.1 (Nitrososphaerota); 7 of 8 orthologous groups present.

- NtpA, Archaeal/vacuolar-type H+-ATPase catalytic subunit A/Vma1 (COG1155; EC 7.1.2.2): CENSYa_1446 (ABK78068.1, 592 aa)
  ATP + H2O + 4 H(+)(in) = ADP + phosphate + 5 H(+)(out)
- NtpB, Archaeal/vacuolar-type H+-ATPase subunit B/Vma2 (COG1156; EC 7.1.2.2): CENSYa_1445 (ABK78067.1, 462 aa)
  ATP + H2O + 4 H(+)(in) = ADP + phosphate + 5 H(+)(out)
- NtpI, Archaeal/vacuolar-type H+-ATPase subunit I/STV1 (COG1269; EC 7.1.2.2): CENSYa_1451 (ABK78073.1, 691 aa)
  ATP + H2O + 4 H(+)(in) = ADP + phosphate + 5 H(+)(out)
- NtpE, Archaeal/vacuolar-type H+-ATPase subunit E/Vma4 (COG1390; EC 7.1.2.2): CENSYa_1447 (ABK78069.1, 198 aa)
  ATP + H2O + 4 H(+)(in) = ADP + phosphate + 5 H(+)(out)
- NtpD, Archaeal/vacuolar-type H+-ATPase subunit D/Vma8 (COG1394; EC 7.1.2.2): CENSYa_1444 (ABK78066.1, 121 aa)
  ATP + H2O + 4 H(+)(in) = ADP + phosphate + 5 H(+)(out)
- NtpF, Archaeal/vacuolar-type H+-ATPase subunit F/Vma7 (COG1436; EC 7.1.2.2): CENSYa_0630 (ABK77263.1, 96 aa)
  ATP + H2O + 4 H(+)(in) = ADP + phosphate + 5 H(+)(out)
- NtpC, Archaeal/vacuolar-type H+-ATPase subunit C/Vma6 (COG1527; EC 7.1.2.2): CENSYa_1456 (ABK78078.1, 346 aa)
  ATP + H2O + 4 H(+)(in) = ADP + phosphate + 5 H(+)(out)
Not found in this genome: NtpH (COG2811)
